Histidine metabolism - Rosistilla oblonga
KEGG pathway rol00340
Organism: Rosistilla oblonga (Prokaryotes > Bacteria > Planctomycetota > Rosistilla)
The steps and any description are KEGG's general ones. This genome's genes are matched to them by orthology.
Class: Metabolism > Amino acid metabolism

## Histidine biosynthesis, PRPP => histidine (module M00026, complete in this genome)
(1) 5-Phospho-alpha-D-ribose 1-diphosphate <=> 1-(5-Phospho-D-ribosyl)-ATP. 1-(5-Phospho-D-ribosyl)-ATP + Diphosphate <=> ATP + 5-Phospho-alpha-D-ribose 1-diphosphate (R01071, EC 2.4.2.17). Catalysed by ATP phosphoribosyltransferase: hisG (CA51_29060).
(2) 1-(5-Phospho-D-ribosyl)-ATP => Phosphoribosyl-AMP. 1-(5-Phospho-D-ribosyl)-ATP + H2O <=> Phosphoribosyl-AMP + Diphosphate (R04035, EC 3.6.1.31). Catalysed by phosphoribosyl-ATP pyrophosphohydrolase: hisE (CA51_29070).
(3) Phosphoribosyl-AMP => 5-(5-Phospho-D-ribosylaminoformimino)-1-(5-phosphoribosyl)-imidazole-4-carboxamide. Phosphoribosyl-AMP + H2O <=> 5-(5-Phospho-D-ribosylaminoformimino)-1-(5-phosphoribosyl)-imidazole-4-carboxamide (R04037, EC 3.5.4.19). Catalysed by phosphoribosyl-AMP cyclohydrolase: CA51_44560.
(4) 5-(5-Phospho-D-ribosylaminoformimino)-1-(5-phosphoribosyl)-imidazole-4-carboxamide <=> N-(5'-Phospho-D-1'-ribulosylformimino)-5-amino-1-(5''-phospho-D-ribosyl)-4-imidazolecarboxamide (R04640, EC 5.3.1.16). Catalysed by phosphoribosylformimino-5-aminoimidazole carboxamide ribotide isomerase: CA51_10740, hisA (CA51_45440).
(5) N-(5'-Phospho-D-1'-ribulosylformimino)-5-amino-1-(5''-phospho-D-ribosyl)-4-imidazolecarboxamide => D-erythro-1-(Imidazol-4-yl)glycerol 3-phosphate. N-(5'-Phospho-D-1'-ribulosylformimino)-5-amino-1-(5''-phospho-D-ribosyl)-4-imidazolecarboxamide + L-Glutamine <=> D-erythro-1-(Imidazol-4-yl)glycerol 3-phosphate + 1-(5'-Phosphoribosyl)-5-amino-4-imidazolecarboxamide + L-Glutamate (R04558, EC 4.3.2.10). Catalysed by imidazole glycerol-phosphate synthase subunit HisF: hisF (CA51_17740); imidazole glycerol-phosphate synthase subunit HisH: hisH1 (CA51_38870).
(6) D-erythro-1-(Imidazol-4-yl)glycerol 3-phosphate => 3-(Imidazol-4-yl)-2-oxopropyl phosphate. D-erythro-1-(Imidazol-4-yl)glycerol 3-phosphate <=> 3-(Imidazol-4-yl)-2-oxopropyl phosphate + H2O (R03457, EC 4.2.1.19). Catalysed by imidazoleglycerol-phosphate dehydratase: hisB (CA51_03750).
(7) 3-(Imidazol-4-yl)-2-oxopropyl phosphate <=> L-Histidinol phosphate. L-Histidinol phosphate + 2-Oxoglutarate <=> 3-(Imidazol-4-yl)-2-oxopropyl phosphate + L-Glutamate (R03243, EC 2.6.1.9). Catalysed by histidinol-phosphate aminotransferase: hisC (CA51_03940).
(8) L-Histidinol phosphate => L-Histidinol. L-Histidinol phosphate + H2O <=> L-Histidinol + Orthophosphate (R03013, EC 3.1.3.15). Catalysed by histidinol-phosphatase (PHP family): hisK (CA51_30360); histidinol-phosphatase: hisN (CA51_05010).
(9) L-Histidinol => L-Histidinal. L-Histidinol + NAD+ <=> L-Histidinal + NADH + H+ (R03012, EC 1.1.1.23). Catalysed by histidinol dehydrogenase: hisD (CA51_03950).
(10) L-Histidinal => L-Histidine. L-Histidinal + H2O + NAD+ <=> L-Histidine + NADH + H+ (R01163, EC 1.1.1.23). Catalysed by histidinol dehydrogenase: hisD.

## Further reactions
L-Histidine => Hercynine. L-Histidine + 3 S-Adenosyl-L-methionine + H+ <=> Hercynine + 3 S-Adenosyl-L-homocysteine (R01169, EC 2.1.1.44). Catalysed by L-histidine Nalpha-methyltransferase: egtD (CA51_33830).
Imidazole-4-acetaldehyde => Imidazole-4-acetate. Imidazole-4-acetaldehyde + NAD+ + H2O <=> Imidazole-4-acetate + NADH + H+ (R04065, EC 1.2.1.3). Catalysed by aldehyde dehydrogenase (NAD+): aldA (CA51_10900), puuC (CA51_39220).

## Modules complete in this genome
Histidine biosynthesis, PRPP => histidine (M00026)
